Organism: Auxenochlorella protothecoides. Proteins placed by automatic annotation (unreviewed entries).

Other members. Genes: F751_1119 (A0A087SCG9)

Pathway: FMN biosynthesis (cofactor biosynthesis) in Auxenochlorella protothecoides.
